# Inositol phosphate metabolism - Cotesia glomerata
KEGG pathway cglo00562
Organism: Cotesia glomerata (Eukaryotes > Animals > Insects > Hymenoptera)
Derived from the reference map by orthology, which does not show that the pathway is active here.
Only part of this genome's gene assignments is listed here.
Class: Metabolism > Carbohydrate metabolism

Inositol phosphate metabolism, Ins(1,3,4)P3 => phytate (module M00132, complete in this genome):
1. 1D-myo-Inositol 1,3,4-trisphosphate => 1D-myo-Inositol 1,3,4,6-tetrakisphosphate. ATP + 1D-myo-Inositol 1,3,4-trisphosphate <=> ADP + 1D-myo-Inositol 1,3,4,6-tetrakisphosphate (R03429, EC 2.7.1.159). Catalysed by inositol-1,3,4-trisphosphate 5/6-kinase / inositol-tetrakisphosphate 1-kinase: 123264471.
2. 1D-myo-Inositol 1,3,4,6-tetrakisphosphate => 1D-myo-Inositol 1,3,4,5,6-pentakisphosphate. ATP + 1D-myo-Inositol 1,3,4,6-tetrakisphosphate <=> ADP + 1D-myo-Inositol 1,3,4,5,6-pentakisphosphate (R03478, EC 2.7.1.140). Catalysed by inositol-polyphosphate multikinase: Ipk2 (123272939).
3. 1D-myo-Inositol 1,3,4,5,6-pentakisphosphate => Phytic acid. Phytic acid + ADP <=> 1D-myo-Inositol 1,3,4,5,6-pentakisphosphate + ATP (R05202, EC 2.7.1.158). Catalysed by inositol-pentakisphosphate 2-kinase: Ipk1 (123273632).

Inositol phosphate metabolism, PI=> PIP2 => Ins(1,4,5)P3 => Ins(1,3,4,5)P4 (module M00130, partly present):
1. 1-Phosphatidyl-D-myo-inositol => 1-Phosphatidyl-1D-myo-inositol 4-phosphate. ATP + 1-Phosphatidyl-D-myo-inositol <=> ADP + 1-Phosphatidyl-1D-myo-inositol 4-phosphate (R03361, EC 2.7.1.67). Catalysed by phosphatidylinositol 4-kinase A: Pi4KIIIalpha (123261915); phosphatidylinositol 4-kinase type 2: Pi4KIIalpha (123263537); phosphatidylinositol 4-kinase B: fwd (123275135).
2. 1-Phosphatidyl-1D-myo-inositol 4-phosphate => 1-Phosphatidyl-D-myo-inositol 4,5-bisphosphate. ATP + 1-Phosphatidyl-1D-myo-inositol 4-phosphate <=> ADP + 1-Phosphatidyl-D-myo-inositol 4,5-bisphosphate (R03469, EC 2.7.1.68). Catalysed by 1-phosphatidylinositol-4-phosphate 5-kinase: PIP5K59B (123273081).
3. 1-Phosphatidyl-D-myo-inositol 4,5-bisphosphate => D-myo-Inositol 1,4,5-trisphosphate. 1-Phosphatidyl-D-myo-inositol 4,5-bisphosphate + H2O <=> D-myo-Inositol 1,4,5-trisphosphate + 1,2-Diacyl-sn-glycerol (R03435, EC 3.1.4.11). Catalysed by phosphatidylinositol phospholipase C, gamma-1: sl (123270370); phosphatidylinositol phospholipase C, epsilon: 123275258.
4. D-myo-Inositol 1,4,5-trisphosphate => 1D-myo-Inositol 1,3,4,5-tetrakisphosphate. Reaction R03433.

Inositol phosphate metabolism, Ins(1,3,4,5)P4 => Ins(1,3,4)P3 => myo-inositol (module M00131, partly present):
1. 1D-myo-Inositol 1,3,4,5-tetrakisphosphate => 1D-myo-Inositol 1,3,4-trisphosphate. 1D-myo-Inositol 1,3,4,5-tetrakisphosphate + H2O <=> 1D-myo-Inositol 1,3,4-trisphosphate + Orthophosphate (R03430, EC 3.1.3.56). Catalysed by inositol polyphosphate 5-phosphatase INPP5A: 5PtaseI (123262812); inositol polyphosphate 5-phosphatase INPP5J/K: 123264722.
2. 1D-myo-Inositol 1,3,4-trisphosphate => D-myo-Inositol 3,4-bisphosphate. 1D-myo-Inositol 1,3,4-trisphosphate + H2O <=> D-myo-Inositol 3,4-bisphosphate + Orthophosphate (R03427, EC 3.1.3.57). Catalysed by inositol polyphosphate 1-phosphatase: Ipp (123265125).
3. D-myo-Inositol 3,4-bisphosphate => 1D-myo-Inositol 3-phosphate. Reaction R04372.
4. 1D-myo-Inositol 3-phosphate => myo-Inositol. Reaction R01187.

Further reactions:
* 1-Phosphatidyl-D-myo-inositol => Inositol 1-phosphate. 1-Phosphatidyl-D-myo-inositol + H2O <=> Inositol 1-phosphate + 1,2-Diacyl-sn-glycerol (R03332, EC 3.1.4.11). Catalysed by phosphatidylinositol phospholipase C, gamma-1: sl; phosphatidylinositol phospholipase C, epsilon: 123275258.
* myo-Inositol <=> 2,4,6/3,5-Pentahydroxycyclohexanone. myo-Inositol + NAD+ <=> 2,4,6/3,5-Pentahydroxycyclohexanone + NADH + H+ (R01183, EC 1.1.1.18). Catalysed by myo-inositol 2-dehydrogenase / D-chiro-inositol 1-dehydrogenase: 123274258.
* 3-Oxopropanoate => Acetyl-CoA. 3-Oxopropanoate + CoA + NAD+ <=> Acetyl-CoA + CO2 + NADH + H+ (R00705, EC 1.2.1.18, 1.2.1.27). Catalysed by malonate-semialdehyde dehydrogenase (acetylating) / methylmalonate-semialdehyde dehydrogenase: 123262981.
* 3-Oxopropanoate => Acetyl-CoA. 3-Oxopropanoate + CoA + NADP+ <=> Acetyl-CoA + CO2 + NADPH + H+ (R00706, EC 1.2.1.18). Catalysed by malonate-semialdehyde dehydrogenase (acetylating) / methylmalonate-semialdehyde dehydrogenase: 123262981.
* Glycerone phosphate => D-Glyceraldehyde 3-phosphate. D-Glyceraldehyde 3-phosphate <=> Glycerone phosphate (R01015, EC 5.3.1.1). Catalysed by triosephosphate isomerase (TIM): Tpi (123260328).
* myo-Inositol => D-Glucuronate. myo-Inositol + Oxygen <=> D-Glucuronate + H2O (R01184, EC 1.13.99.1). Catalysed by inositol oxygenase: Miox (123262314).
* myo-Inositol => 1-Phosphatidyl-D-myo-inositol. CDP-diacylglycerol + myo-Inositol <=> CMP + 1-Phosphatidyl-D-myo-inositol (R01802, EC 2.7.8.11). Catalysed by CDP-diacylglycerol--inositol 3-phosphatidyltransferase: Pis (123262838).
* 1-Phosphatidyl-D-myo-inositol => 1-Phosphatidyl-1D-myo-inositol 3-phosphate. ATP + 1-Phosphatidyl-D-myo-inositol <=> ADP + 1-Phosphatidyl-1D-myo-inositol 3-phosphate (R03362, EC 2.7.1.137, 2.7.1.154). Catalysed by phosphatidylinositol 3-kinase: Pi3K59F (123266728); phosphatidylinositol-4-phosphate 3-kinase: Pi3K68D (123272093).
* 1-Phosphatidyl-1D-myo-inositol 3-phosphate => 1-Phosphatidyl-D-myo-inositol. 1-Phosphatidyl-1D-myo-inositol 3-phosphate + H2O <=> 1-Phosphatidyl-D-myo-inositol + Orthophosphate (R03363, EC 3.1.3.67). Catalysed by phosphatidylinositol-3,4,5-trisphosphate 3-phosphatase and dual-specificity protein phosphatase PTEN: Pten (123273223).
* Phosphatidylinositol-3,4,5-trisphosphate => 1-Phosphatidyl-D-myo-inositol 4,5-bisphosphate. Phosphatidylinositol-3,4,5-trisphosphate + H2O <=> 1-Phosphatidyl-D-myo-inositol 4,5-bisphosphate + Orthophosphate (R04513, EC 3.1.3.67). Catalysed by phosphatidylinositol-3,4,5-trisphosphate 3-phosphatase and dual-specificity protein phosphatase PTEN: Pten.
* 1-Phosphatidyl-D-myo-inositol 4,5-bisphosphate => 1-Phosphatidyl-1D-myo-inositol 4-phosphate. 1-Phosphatidyl-D-myo-inositol 4,5-bisphosphate + H2O <=> 1-Phosphatidyl-1D-myo-inositol 4-phosphate + Orthophosphate (R04404, EC 3.1.3.36). Catalysed by inositol polyphosphate 5-phosphatase INPP5B/F: Ocrl (123274625); inositol polyphosphate 5-phosphatase INPP5E: INPP5E (123259906); synaptojanin: Synj (123259526).
* 1-Phosphatidyl-1D-myo-inositol 4-phosphate => 1-Phosphatidyl-1D-myo-inositol 3,4-bisphosphate. ATP + 1-Phosphatidyl-1D-myo-inositol 4-phosphate <=> ADP + 1-Phosphatidyl-1D-myo-inositol 3,4-bisphosphate (R05795, EC 2.7.1.154). Catalysed by phosphatidylinositol-4-phosphate 3-kinase: Pi3K68D.
* 1-Phosphatidyl-1D-myo-inositol 3-phosphate => 1-Phosphatidyl-1D-myo-inositol 3,5-bisphosphate. ATP + 1-Phosphatidyl-1D-myo-inositol 3-phosphate <=> ADP + 1-Phosphatidyl-1D-myo-inositol 3,5-bisphosphate (R05802, EC 2.7.1.150). Catalysed by 1-phosphatidylinositol-3-phosphate 5-kinase: fab1 (123263148).
* 1-Phosphatidyl-1D-myo-inositol 3,5-bisphosphate => 1-Phosphatidyl-1D-myo-inositol 5-phosphate. 1-Phosphatidyl-1D-myo-inositol 3,5-bisphosphate + H2O <=> 1-Phosphatidyl-1D-myo-inositol 5-phosphate + Orthophosphate (R10928, EC 3.1.3.95). Catalysed by myotubularin-related protein 1/2: mtm (123271346); myotubularin-related protein 3/4: 123261827; myotubularin-related protein 6/7/8: Mtmr6 (123271337); myotubularin-related protein 14: EDTP (123259731).
* 1-Phosphatidyl-1D-myo-inositol 5-phosphate => 1-Phosphatidyl-D-myo-inositol 4,5-bisphosphate. ATP + 1-Phosphatidyl-1D-myo-inositol 5-phosphate <=> ADP + 1-Phosphatidyl-D-myo-inositol 4,5-bisphosphate (R05803, EC 2.7.1.149). Catalysed by 1-phosphatidylinositol-5-phosphate 4-kinase: PIP4K (123268410).
* 1-Phosphatidyl-D-myo-inositol 4,5-bisphosphate => Phosphatidylinositol-3,4,5-trisphosphate. ATP + 1-Phosphatidyl-D-myo-inositol 4,5-bisphosphate <=> ADP + Phosphatidylinositol-3,4,5-trisphosphate (R04545, EC 2.7.1.153). Catalysed by phosphatidylinositol-4,5-bisphosphate 3-kinase catalytic subunit alpha/beta/delta: Pi3K92E (123259761).
* Phosphatidylinositol-3,4,5-trisphosphate => 1-Phosphatidyl-1D-myo-inositol 3,4-bisphosphate. Phosphatidylinositol-3,4,5-trisphosphate + H2O <=> 1-Phosphatidyl-1D-myo-inositol 3,4-bisphosphate + Orthophosphate (R09827, EC 3.1.3.36). Catalysed by inositol polyphosphate 5-phosphatase INPP5B/F: Ocrl; inositol polyphosphate 5-phosphatase INPP5E: INPP5E; synaptojanin: Synj.
* 1-Phosphatidyl-1D-myo-inositol 3,5-bisphosphate => 1-Phosphatidyl-1D-myo-inositol 3-phosphate. 1-Phosphatidyl-1D-myo-inositol 3,5-bisphosphate + H2O <=> 1-Phosphatidyl-1D-myo-inositol 3-phosphate + Orthophosphate (R12124, EC 3.1.3.-). Catalysed by phosphatidylinositol 3,5-bisphosphate 5-phosphatase: FIG4 (123271829).
* 1-Phosphatidyl-1D-myo-inositol 4-phosphate => 1-Phosphatidyl-D-myo-inositol. 1-Phosphatidyl-1D-myo-inositol 4-phosphate + H2O <=> 1-Phosphatidyl-D-myo-inositol + Orthophosphate (R11680, EC 3.1.3.-). Catalysed by phosphatidylinositol 4-phosphatase: Sac1 (123270970); phosphatidylinositol 4-phosphatase: sp3 (123264268).
* D-myo-Inositol 1,4,5-trisphosphate => 1D-myo-Inositol 1,4-bisphosphate. D-myo-Inositol 1,4,5-trisphosphate + H2O <=> 1D-myo-Inositol 1,4-bisphosphate + Orthophosphate (R03394, EC 3.1.3.56). Catalysed by inositol polyphosphate 5-phosphatase INPP5A: 5PtaseI; inositol polyphosphate 5-phosphatase INPP5J/K: 123264722.
* 1D-myo-Inositol 1,4-bisphosphate => myo-Inositol 4-phosphate. 1D-myo-Inositol 1,4-bisphosphate + H2O <=> myo-Inositol 4-phosphate + Orthophosphate (R03393, EC 3.1.3.57). Catalysed by inositol polyphosphate 1-phosphatase: Ipp.
* D-myo-Inositol 1,4,5-trisphosphate => 1D-myo-Inositol 1,4,5,6-tetrakisphosphate. ATP + D-myo-Inositol 1,4,5-trisphosphate <=> ADP + 1D-myo-Inositol 1,4,5,6-tetrakisphosphate (R05800, EC 2.7.1.151). Catalysed by inositol-polyphosphate multikinase: Ipk2.
* 1D-myo-Inositol 1,4,5,6-tetrakisphosphate => 1D-myo-Inositol 1,3,4,5,6-pentakisphosphate. ATP + 1D-myo-Inositol 1,4,5,6-tetrakisphosphate <=> ADP + 1D-myo-Inositol 1,3,4,5,6-pentakisphosphate (R05801, EC 2.7.1.151). Catalysed by inositol-polyphosphate multikinase: Ipk2.
* 1D-myo-Inositol 1,3,4,5-tetrakisphosphate => D-myo-Inositol 1,4,5-trisphosphate. 1D-myo-Inositol 1,3,4,5-tetrakisphosphate + H2O <=> D-myo-Inositol 1,4,5-trisphosphate + Orthophosphate (R03434, EC 3.1.3.62). Catalysed by multiple inositol-polyphosphate phosphatase / 2,3-bisphosphoglycerate 3-phosphatase: Mipp2 (123265594).
* 1D-myo-Inositol 1,3,4-trisphosphate => 1D-myo-Inositol 1,3,4,5-tetrakisphosphate. ATP + 1D-myo-Inositol 1,3,4-trisphosphate <=> ADP + 1D-myo-Inositol 1,3,4,5-tetrakisphosphate (R03428, EC 2.7.1.159). Catalysed by inositol-1,3,4-trisphosphate 5/6-kinase / inositol-tetrakisphosphate 1-kinase: 123264471.
* 1-Diphosinositol pentakisphosphate => 1D-myo-Inositol 1,5-bis(diphosphate) 2,3,4,6-tetrakisphosphate. ATP + 1-Diphosinositol pentakisphosphate <=> ADP + 1D-myo-Inositol 1,5-bis(diphosphate) 2,3,4,6-tetrakisphosphate (R10548, EC 2.7.4.21). Catalysed by inositol-hexakisphosphate 5-kinase: Ip6k (123264940).
* Phytic acid => 5-PP-InsP5. ATP + Phytic acid <=> ADP + 5-PP-InsP5 (R09087, EC 2.7.4.21). Catalysed by inositol-hexakisphosphate 5-kinase: Ip6k.
* 1D-myo-Inositol 3,4,5,6-tetrakisphosphate <=> 1D-myo-Inositol 1,3,4,5,6-pentakisphosphate. ATP + 1D-myo-Inositol 3,4,5,6-tetrakisphosphate <=> ADP + 1D-myo-Inositol 1,3,4,5,6-pentakisphosphate (R03479, EC 2.7.1.134). Catalysed by inositol-1,3,4-trisphosphate 5/6-kinase / inositol-tetrakisphosphate 1-kinase: 123264471.
* D-Glucose 6-phosphate <=> 1D-myo-Inositol 3-phosphate (R07324, EC 5.5.1.4). Catalysed by myo-inositol-1-phosphate synthase: Inos (123267652).
* 1D-chiro-Inositol <=> 1-Keto-D-chiro-inositol. 1D-chiro-Inositol + NAD+ <=> 1-Keto-D-chiro-inositol + NADH + H+ (R09951, EC 1.1.1.369). Catalysed by myo-inositol 2-dehydrogenase / D-chiro-inositol 1-dehydrogenase: 123274258.

Modules complete in this genome:
* Inositol phosphate metabolism, Ins(1,3,4)P3 => phytate (M00132)
